A KEGG organism pathway
Organism: Centruroides sculpturatus (bark scorpion) (Eukaryotes > Animals > other Arthropods > Chelicerates)
The steps and any description are KEGG's general ones. This genome's genes are matched to them by orthology.

[Reactions]
  Sulfate <=> Adenylyl sulfate. ATP + Sulfate <=> Diphosphate + Adenylyl sulfate (R00529, EC 2.7.7.4). Catalysed by 3'-phosphoadenosine 5'-phosphosulfate synthase: 111632890, Papss (111632898), 111640472.
  Adenylyl sulfate => 3'-Phosphoadenylyl sulfate. ATP + Adenylyl sulfate <=> ADP + 3'-Phosphoadenylyl sulfate (R00509, EC 2.7.1.25). Catalysed by 3'-phosphoadenosine 5'-phosphosulfate synthase: 111632890, Papss, 111640472.
  3'-Phosphoadenylyl sulfate => Adenylyl sulfate. 3'-Phosphoadenylyl sulfate + H2O <=> Adenylyl sulfate + Orthophosphate (R00508, EC 3.1.3.7). Catalysed by 3'(2'), 5'-bisphosphate nucleotidase: 111629426, 111629427.
  Sulfite => Sulfate. Sulfite + Oxygen + H2O <=> Sulfate + Hydrogen peroxide (R00533, EC 1.8.3.1). Catalysed by sulfite oxidase: 111630992, 111630993, 111639513.
  Hydrogen sulfide => S-Sulfanylglutathione. Hydrogen sulfide + Glutathione + Quinone <=> S-Sulfanylglutathione + Hydroquinone (R11929, EC 1.8.5.8). Catalysed by eukaryotic sulfide quinone oxidoreductase: 111635210.
  S-Sulfanylglutathione => Sulfite. S-Sulfanylglutathione + Oxygen + H2O <=> Glutathione + Sulfite (R08678, EC 1.13.11.18). Catalysed by sulfur dioxygenase: 111640980.
  Methanethiol => Hydrogen sulfide. Methanethiol + Oxygen + H2O <=> Hydrogen sulfide + Formaldehyde + Hydrogen peroxide (R01851, EC 1.8.3.4). Catalysed by methanethiol oxidase: 111622557.

Name of this pathway: Sulfur metabolism - Centruroides sculpturatus (bark scorpion)
KEGG pathway cscu00920
Class: Metabolism > Energy metabolism
